Lipoate biosynthesis in Caldilinea aerophila DSM 14535 NBRC 104270

Genome GCF_000281175.1 (Chloroflexota); 2 of 3 orthologous groups present.

- LipA, Lipoate synthase (COG0320; EC 2.8.1.8): CLDAP_RS06400 (WP_014432546.1, 320 aa)
- LplA, Lipoate-protein ligase A (COG0095; EC 6.3.1.20): CLDAP_RS11830 (WP_014433617.1, 299 aa)
Not found in this genome: LipB (COG0321)
